EMBL GEMs Pseudophaeobacter arcticus DSM 23566: Amino acids and related molecules
Organism: Pseudophaeobacter arcticus DSM 23566
11 reactions and 7 genes.
The model file names no subsystems; reactions are grouped by the subsystem or pathway that their identifiers have in BiGG, VMH, KEGG or MetaCyc, so a group may be only a fragment of its pathway.

- L-Arginine + H2O => Urea + L Ornithine in the cytosol. Arginase (EC 3.5.3.1), encoded by WP_027240241.1.
- Carbamoyl phosphate + L Ornithine <=> L-Citrulline + H+ + Phosphate in the cytosol. Ornithine carbamoyltransferase (EC 2.1.3.3), encoded by WP_027241067.1.
- (R)-2,3-Dihydroxy-3-methylpentanoate => H2O + R 2 Oxo 3 methylpentanoate in the cytosol. Dihydroxy acid dehydratase  2 3 dihydroxy 3 methylpentanoate, no gene assigned.
- H2O + L-Isoleucine + NAD+ <=> H+ + NADH + Ammonium + R 2 Oxo 3 methylpentanoate in the cytosol. Isoleucine dehydrogenase (EC 1.4.1.20, 1.4.1.9), encoded by WP_027239862.1.
- Reduced glutathione + H2O <=> Cys-Gly + L-Glutamate in the extracellular space. Gamma glutamyltransferase (EC 3.4.19, 3.4.19.13), encoded by WP_027239052.1.
- L-Glutamate + 3-(Imidazol-4-yl)-2-oxopropyl phosphate => 2-Oxoglutarate + H+ + L-Histidinol phosphate in the cytosol. Histidinol phosphate transaminase (EC 2.6.1.9), encoded by WP_027241161.1.
- O-Succinyl-L-homoserine + Methanethiol => H+ + L-Methionine + Succinate in the cytosol. O succinylhomoserine lyase  methanethiol (EC 4.2.99.9), no gene assigned.
- Hydrogen peroxide + L-Methionine => H2O + L methionine R oxide in the cytosol. L methionine R oxide  H2O2, encoded by WP_027242197.1.
- Reduced thioredoxin + L methionine R oxide => H2O + L-Methionine + Oxidized thioredoxin in the cytosol. L methionine R oxide reductase  trdrd, encoded by WP_027242197.1.
- Hydrogen peroxide + L-Methionine => H2O + L Methionine S oxide in the cytosol. L methionine S oxide reductase  H2O2, encoded by WP_027242127.1.
- Reduced thioredoxin + L Methionine S oxide => H2O + L-Methionine + Oxidized thioredoxin in the cytosol. L methionine S oxide reductase  trdrd (EC 1.8.4.13, 1.8.4.14), encoded by WP_027242127.1.

Genes: WP_027240241.1, WP_027239052.1, WP_027241161.1, WP_027239862.1, WP_027242197.1, WP_027242127.1, WP_027241067.1